Organism: Aquabacterium soli. Proteins placed by automatic annotation (unreviewed entries).

Sub-pathway: sn-glycerol 3-phosphate from glycerol
Step 1 of 1: glycerol kinase (EC 2.7.1.30). Genes: glpK (EIP75_15900, A0A3R8T0Q3)
  glycerol + ATP = sn-glycerol 3-phosphate + ADP + H(+) [RHEA:21644]

Pathway: glycerol degradation via glycerol kinase pathway (polyol metabolism) in Aquabacterium soli.
